Biosynthesis of various other secondary metabolites - Streptomyces fradiae
KEGG pathway sfb00997
Organism: Streptomyces fradiae (Prokaryotes > Bacteria > Actinomycetota > Streptomyces)
Derived from the reference map by orthology, which does not show that the pathway is active here.
Only part of this genome's gene assignments is listed here.
Class: Metabolism > Biosynthesis of other secondary metabolites

Cyclooctatin biosynthesis, dimethylallyl-PP + isopentenyl-PP => cyclooctatin (module M00921, complete in this genome):
Step 1: Isopentenyl diphosphate => Geranylgeranyl diphosphate. Dimethylallyl diphosphate + Isopentenyl diphosphate <=> Diphosphate + Geranyl diphosphate (R01658, EC 2.5.1.1). Catalysed by geranylgeranyl diphosphate synthase, type I: CP974_15585, CP974_20925, CP974_24290, CP974_26935, CP974_27145. Then: Geranyl diphosphate + Isopentenyl diphosphate <=> Diphosphate + trans,trans-Farnesyl diphosphate (R02003, EC 2.5.1.10). Catalysed by geranylgeranyl diphosphate synthase, type I: CP974_15585, CP974_20925, CP974_24290, CP974_26935, CP974_27145. Then: trans,trans-Farnesyl diphosphate + Isopentenyl diphosphate <=> Diphosphate + Geranylgeranyl diphosphate (R02061, EC 2.5.1.29). Catalysed by geranylgeranyl diphosphate synthase, type I: CP974_15585, CP974_20925, CP974_24290, CP974_26935, CP974_27145.
Step 2: Geranylgeranyl diphosphate => Cyclooctat-9-en-7-ol. Geranylgeranyl diphosphate + H2O <=> Cyclooctat-9-en-7-ol + Diphosphate (R10763, EC 4.2.3.146). Catalysed by cyclooctat-9-en-7-ol synthase: CP974_24295.
Step 3: Cyclooctat-9-en-7-ol => Cyclooctat-9-ene-5,7-diol. Cyclooctat-9-en-7-ol + Reduced acceptor + Oxygen <=> Cyclooctat-9-ene-5,7-diol + Acceptor + H2O (R12177, EC 1.14.99.61). Catalysed by cyclooctat-9-en-7-ol 5-monooxygenase: CP974_24300.
Step 4: Cyclooctat-9-ene-5,7-diol => Cyclooctatin. Cyclooctat-9-ene-5,7-diol + Reduced acceptor + Oxygen <=> Cyclooctatin + Acceptor + H2O (R12178, EC 1.14.99.62). Catalysed by cyclooctatin synthase: CP974_24305.

Paerucumarin biosynthesis, tyrosine => paerucumarin (module M01068, partly present):
Step 1: L-Tyrosine => (2S)-3-(4-Hydroxyphenyl)-2-isocyanopropanoate. L-Tyrosine + D-Ribulose 5-phosphate <=> (2S)-3-(4-Hydroxyphenyl)-2-isocyanopropanoate + Hydroxyacetone + Formaldehyde + Orthophosphate + H2O (R12150, EC 4.1.99.24). Catalysed by L-tyrosine isonitrile synthase: CP974_12510, CP974_12590.
Step 2: (2S)-3-(4-Hydroxyphenyl)-2-isocyanopropanoate => (2E)-3-(4-Hydroxyphenyl)-2-isocyanoprop-2-enoate. (2S)-3-(4-Hydroxyphenyl)-2-isocyanopropanoate + 2-Oxoglutarate + Oxygen <=> (2E)-3-(4-Hydroxyphenyl)-2-isocyanoprop-2-enoate + Succinate + CO2 + H2O (R12081, EC 1.14.20.9). Catalysed by L-tyrosine isonitrile desaturase/decarboxylase: CP974_12515.
Step 3: (2E)-3-(4-Hydroxyphenyl)-2-isocyanoprop-2-enoate => Paerucumarin. Reaction R12884.

Further reactions:
- gamma-L-Glutamyl-L-propargylglycine => L-gamma-Glutamyl-(3R)-L-beta-ethynylserine. gamma-L-Glutamyl-L-propargylglycine + 2-Oxoglutarate + Oxygen <=> L-gamma-Glutamyl-(3R)-L-beta-ethynylserine + Succinate + CO2 (R12411, EC 1.14.11.-). Catalysed by L-gamma-glutamyl-L-propargylglycine hydroxylase: CP974_12710.

Modules complete in this genome:
- Cyclooctatin biosynthesis, dimethylallyl-PP + isopentenyl-PP => cyclooctatin (M00921)
